Organism: Rhodovulum adriaticum. Proteins placed by automatic annotation (unreviewed entries).

Sub-pathway: XMP from IMP
Step 1 of 1: IMP dehydrogenase (EC 1.1.1.205). Genes: guaB (EV656_101200, A0A4R2NYU7)
  IMP + NAD(+) + H2O = XMP + NADH + H(+) [RHEA:11708]

Pathway: XMP biosynthesis via de novo pathway (purine metabolism) in Rhodovulum adriaticum.
